A KEGG organism pathway
Organism: Campylobacter rectus (Prokaryotes > Bacteria > Campylobacterota > Campylobacter)
Projected from a reference pathway through KEGG orthologs, so not all of it need apply to this organism.

[Interactions and regulation (reference wiring, genes placed by orthology)]
  luxS is linked to R-THMF (relation type not given).

[Genes]
  luxS (CRECT_0399): S-ribosylhomocysteine lyase [K07173; EC 4.4.1.21]
  aroG (CRECT_1286): 2-dehydro-3-deoxyphosphoheptonate aldolase (DAHP synthetase, class II) [K01626; EC 2.5.1.54]
  CRECT_2246: long-chain-fatty-acid--CoA ligase/synthetase [K01897; EC 6.2.1.3]
  ribA (CRECT_1832): GTP cyclohydrolase II [K01497; EC 3.5.4.25]
  ribD (CRECT_0247): diaminohydroxyphosphoribosylaminopyrimidine deaminase / 5-amino-6-(5-phosphoribosylamino)uracil reductase [K11752; EC 3.5.4.26, 1.1.1.193]
  cmeC (CRECT_2269): multidrug efflux system CmeABC, outer membrane lipoprotein CmeC [K18139]
  oxaA (CRECT_0960): membrane protein insertase, YidC/Oxa1 family [K03217]
  secE (CRECT_1813): preprotein translocase SecYEG, SecE subunit [K03073]
  secG (CRECT_0136): preprotein translocase SecYEG, SecG subunit [K03075]
  secY (CRECT_0083): preprotein translocase SecYEG, SecY subunit [K03076]
  yajC (CRECT_0758): preprotein translocase subunit YajC [K03210]
  secA (CRECT_0980): preprotein translocase, SecA subunit [K03070; EC 7.4.2.8]
  ftsY (CRECT_0875): cell division protein FtsY [K03110]
  ffh (CRECT_1502): signal recognition particle protein [K03106; EC 3.6.5.4]

The pathway described above: Quorum sensing - Campylobacter rectus
KEGG pathway crx02024
Class: Cellular Processes > Cellular community - prokaryotes
